# Histidine metabolism - Paroceanicella profunda
KEGG pathway ppru00340
Organism: Paroceanicella profunda (Prokaryotes > Bacteria > Alphaproteobacteria > Paroceanicella)
Derived from the reference map by orthology, which does not show that the pathway is active here.
Class: Metabolism > Amino acid metabolism

[Histidine degradation, histidine => N-formiminoglutamate => glutamate (module M00045, complete in this genome)]
1) L-Histidine => Urocanate. L-Histidine <=> Urocanate + Ammonia (R01168, EC 4.3.1.3). Catalysed by histidine ammonia-lyase: hutH (FDP22_05350).
2) Urocanate => 4-Imidazolone-5-propanoate. 4-Imidazolone-5-propanoate <=> Urocanate + H2O (R02914, EC 4.2.1.49). Catalysed by urocanate hydratase: FDP22_05355.
3) 4-Imidazolone-5-propanoate => N-Formimino-L-glutamate. 4-Imidazolone-5-propanoate + H2O <=> N-Formimino-L-glutamate (R02288, EC 3.5.2.7). Catalysed by imidazolonepropionase: FDP22_05345.
4) N-Formimino-L-glutamate => N-Formyl-L-glutamate. N-Formimino-L-glutamate + H2O <=> N-Formyl-L-glutamate + Ammonia (R02286, EC 3.5.3.13). Catalysed by formimidoylglutamate deiminase: FDP22_01315, FDP22_05340.
5) N-Formyl-L-glutamate => L-Glutamate. N-Formyl-L-glutamate + H2O <=> Formate + L-Glutamate (R00525, EC 3.5.1.68). Catalysed by N-formylglutamate deformylase: hutG (FDP22_01310).

[Histidine biosynthesis, PRPP => histidine (module M00026, partly present)]
1) 5-Phospho-alpha-D-ribose 1-diphosphate <=> 1-(5-Phospho-D-ribosyl)-ATP. 1-(5-Phospho-D-ribosyl)-ATP + Diphosphate <=> ATP + 5-Phospho-alpha-D-ribose 1-diphosphate (R01071, EC 2.4.2.17). Catalysed by ATP phosphoribosyltransferase: FDP22_19900; ATP phosphoribosyltransferase regulatory subunit: FDP22_19905.
2) 1-(5-Phospho-D-ribosyl)-ATP => Phosphoribosyl-AMP. 1-(5-Phospho-D-ribosyl)-ATP + H2O <=> Phosphoribosyl-AMP + Diphosphate (R04035, EC 3.6.1.31). Catalysed by phosphoribosyl-ATP pyrophosphohydrolase: FDP22_05750.
3) Phosphoribosyl-AMP => 5-(5-Phospho-D-ribosylaminoformimino)-1-(5-phosphoribosyl)-imidazole-4-carboxamide. Phosphoribosyl-AMP + H2O <=> 5-(5-Phospho-D-ribosylaminoformimino)-1-(5-phosphoribosyl)-imidazole-4-carboxamide (R04037, EC 3.5.4.19). Catalysed by phosphoribosyl-AMP cyclohydrolase: hisI (FDP22_12945).
4) 5-(5-Phospho-D-ribosylaminoformimino)-1-(5-phosphoribosyl)-imidazole-4-carboxamide <=> N-(5'-Phospho-D-1'-ribulosylformimino)-5-amino-1-(5''-phospho-D-ribosyl)-4-imidazolecarboxamide (R04640, EC 5.3.1.16). Catalysed by phosphoribosylformimino-5-aminoimidazole carboxamide ribotide isomerase: hisA (FDP22_05505).
5) N-(5'-Phospho-D-1'-ribulosylformimino)-5-amino-1-(5''-phospho-D-ribosyl)-4-imidazolecarboxamide => D-erythro-1-(Imidazol-4-yl)glycerol 3-phosphate. N-(5'-Phospho-D-1'-ribulosylformimino)-5-amino-1-(5''-phospho-D-ribosyl)-4-imidazolecarboxamide + L-Glutamine <=> D-erythro-1-(Imidazol-4-yl)glycerol 3-phosphate + 1-(5'-Phosphoribosyl)-5-amino-4-imidazolecarboxamide + L-Glutamate (R04558, EC 4.3.2.10). Catalysed by imidazole glycerol-phosphate synthase subunit HisF: hisF (FDP22_05745); imidazole glycerol-phosphate synthase subunit HisH: hisH (FDP22_05530).
6) D-erythro-1-(Imidazol-4-yl)glycerol 3-phosphate => 3-(Imidazol-4-yl)-2-oxopropyl phosphate. D-erythro-1-(Imidazol-4-yl)glycerol 3-phosphate <=> 3-(Imidazol-4-yl)-2-oxopropyl phosphate + H2O (R03457, EC 4.2.1.19). Catalysed by imidazoleglycerol-phosphate dehydratase: hisB (FDP22_05535).
7) 3-(Imidazol-4-yl)-2-oxopropyl phosphate <=> L-Histidinol phosphate. L-Histidinol phosphate + 2-Oxoglutarate <=> 3-(Imidazol-4-yl)-2-oxopropyl phosphate + L-Glutamate (R03243, EC 2.6.1.9). Catalysed by histidinol-phosphate aminotransferase: FDP22_02230, FDP22_04610.
8) L-Histidinol phosphate => L-Histidinol. Reaction R03013. No gene is listed for this step.
9) L-Histidinol => L-Histidinal. L-Histidinol + NAD+ <=> L-Histidinal + NADH + H+ (R03012, EC 1.1.1.23). Catalysed by histidinol dehydrogenase: hisD (FDP22_08585), hisD (FDP22_18480).
10) L-Histidinal => L-Histidine. L-Histidinal + H2O + NAD+ <=> L-Histidine + NADH + H+ (R01163, EC 1.1.1.23). Catalysed by histidinol dehydrogenase: hisD.

[Further reactions]
L-Glutamate + L-Cysteine => gamma-L-Glutamyl-L-cysteine. ATP + L-Glutamate + L-Cysteine <=> ADP + Orthophosphate + gamma-L-Glutamyl-L-cysteine (R00894, EC 6.3.2.2). Catalysed by glutamate---cysteine ligase: FDP22_20240.
Imidazole-4-acetaldehyde => Imidazole-4-acetate. Imidazole-4-acetaldehyde + NAD+ + H2O <=> Imidazole-4-acetate + NADH + H+ (R04065, EC 1.2.1.3). Catalysed by aldehyde dehydrogenase (NAD+): FDP22_05300, FDP22_20650.

[Modules complete in this genome]
Histidine degradation, histidine => N-formiminoglutamate => glutamate (M00045)
